One subsystem of AGORA2 Mitsuokella jalaludinii ERR1022286, a genome-scale metabolic model of Mitsuokella jalaludinii ERR1022286, version 2.01: 11 reactions and 7 genes.
Reactions are grouped by the subsystem they have in other AGORA2 strains.

1. 3,4-Dihydroxy-2-butanone-4-phosphate synthase, EC 4.1.99.12
   D-ribulose 5-phosphate(2-) => 3,4-dihydroxy-2-butanone 4-phosphate + Formate + H+  (cytoplasm)
   Genes: ERR1022286.contigs.RAST.CDS.865 and ERR1022286.contigs.RAST.CDS.865

2. riboflavin synthase, EC 2.5.1.9
   4-(1-D-Ribitylamino)-5-aminouracil + 3,4-dihydroxy-2-butanone 4-phosphate => 6,7-Dimethyl-8-(1-D-ribityl)lumazine + 2 H2O + phosphate  (cytoplasm)
   Genes: ERR1022286.contigs.RAST.CDS.866

3. riboflavin synthase, EC 2.5.1.9
   2 6,7-Dimethyl-8-(1-D-ribityl)lumazine => 4-(1-D-Ribitylamino)-5-aminouracil + Riboflavin  (cytoplasm)
   Genes: ERR1022286.contigs.RAST.CDS.864

4. Riboflavin Kinase, EC 2.7.1.26
   ATP + Riboflavin => ADP + FMN + H+  (cytoplasm)
   Genes: ERR1022286.contigs.RAST.CDS.928 and ERR1022286.contigs.RAST.CDS.928

5. FMN Adenylyltransferase, EC 2.7.7.2
   ATP + FMN + H+ => FAD + Diphosphate  (cytoplasm)
   Genes: ERR1022286.contigs.RAST.CDS.928 and ERR1022286.contigs.RAST.CDS.928

6. GTP cyclohydrolase II, EC 3.5.4.25
   GTP + 3 H2O => 2,5-Diamino-6-hydroxy-4-(5-phosphoribosylamino)-pyrimidine + Formate + 2 H+ + Diphosphate  (cytoplasm)
   Genes: ERR1022286.contigs.RAST.CDS.865

7. diaminohydroxyphosphoribosylaminopyrimidine deaminase, EC 3.5.4.26
   2,5-Diamino-6-hydroxy-4-(5-phosphoribosylamino)-pyrimidine + H2O + H+ => 5-Amino-6-(5-phosphoribosylamino)uracil + Ammonium  (cytoplasm)
   Genes: ERR1022286.contigs.RAST.CDS.863 and ERR1022286.contigs.RAST.CDS.863

8. 5-amino-6-(5-phosphoribosylamino)uracil reductase, EC 1.1.1.193
   5-Amino-6-(5-phosphoribosylamino)uracil + H+ + NADPH => 5-Amino-6-(5-phosphoribitylamino)uracil + NADP+  (cytoplasm)
   Genes: ERR1022286.contigs.RAST.CDS.863

9. pyrimidine phosphatase, EC 3.1.3.-
   5-Amino-6-(5-phosphoribitylamino)uracil + H2O => 4-(1-D-Ribitylamino)-5-aminouracil + phosphate  (cytoplasm)

10. GTP diphosphokinase, EC 2.7.6.5
   ATP + GTP => AMP + Guanosine 3-diphosphate 5-triphosphate + H+  (cytoplasm)
   Genes: ERR1022286.contigs.RAST.CDS.612

11. 5-Nucleotidase (dTMP), EC 3.1.3.35, 3.1.3.5, 3.1.3.89
   H2O + NMN => phosphate + N-Ribosylnicotinamide  (cytoplasm)
   Genes: ERR1022286.contigs.RAST.CDS.380

Subsystem: Vitamin B2 metabolism